Pathway: Propanoate metabolism - Bisgaardia hudsonensis
KEGG pathway bhud00640
Organism: Bisgaardia hudsonensis (Prokaryotes > Bacteria > other Gammaproteobacteria > Bisgaardia)
Projected from a reference pathway through KEGG orthologs, so not all of it need apply to this organism.
Class: Metabolism > Carbohydrate metabolism

[Reactions]
* 3-Oxopropanoate => Acetyl-CoA. 3-Oxopropanoate + CoA + NAD+ <=> Acetyl-CoA + CO2 + NADH + H+ (R00705, EC 1.2.1.18, 1.2.1.27). Catalysed by malonate-semialdehyde dehydrogenase (acetylating) / methylmalonate-semialdehyde dehydrogenase: A6A11_03070.
* 3-Oxopropanoate => Acetyl-CoA. 3-Oxopropanoate + CoA + NADP+ <=> Acetyl-CoA + CO2 + NADPH + H+ (R00706, EC 1.2.1.18). Catalysed by malonate-semialdehyde dehydrogenase (acetylating) / methylmalonate-semialdehyde dehydrogenase: A6A11_03070.
* (Z)-But-2-ene-1,2,3-tricarboxylate <=> (2S,3R)-3-Hydroxybutane-1,2,3-tricarboxylate. (2S,3R)-3-Hydroxybutane-1,2,3-tricarboxylate <=> (Z)-But-2-ene-1,2,3-tricarboxylate + H2O (R04425, EC 4.2.1.99). Catalysed by aconitate hydratase 2 / 2-methylisocitrate dehydratase: A6A11_03350.
* Propanoyl phosphate <=> Propanoyl-CoA. Propanoyl-CoA + Orthophosphate <=> Propanoyl phosphate + CoA (R00921, EC 2.3.1.8). Catalysed by phosphate acetyltransferase: A6A11_05840.
* 2-Oxobutanoate <=> Propanoyl-CoA. 2-Oxobutanoate + CoA <=> Propanoyl-CoA + Formate (R06987, EC 2.3.1.54). Catalysed by formate C-acetyltransferase: A6A11_07110.
* Enzyme N6-(dihydrolipoyl)lysine => Enzyme N6-(lipoyl)lysine. Enzyme N6-(dihydrolipoyl)lysine + NAD+ <=> Enzyme N6-(lipoyl)lysine + NADH + H+ (R07618, EC 1.8.1.4). Catalysed by dihydrolipoyl dehydrogenase: A6A11_04925.
* Propanoate <=> Propanoyl phosphate. ATP + Propanoate <=> ADP + Propanoyl phosphate (R01353, EC 2.7.2.1). Catalysed by acetate kinase: A6A11_05835.
* Propenoyl-CoA => Propanoyl-CoA. Propanoyl-CoA + NADP+ <=> Propenoyl-CoA + NADPH + H+ (R00919, EC 1.3.1.-). Catalysed by acrylyl-CoA reductase (NADPH): A6A11_05445.
* Acetyl-CoA => Malonyl-CoA. ATP + Acetyl-CoA + HCO3- <=> ADP + Orthophosphate + Malonyl-CoA (R00742, EC 6.4.1.2). Catalysed by acetyl-CoA carboxylase, biotin carboxylase subunit: A6A11_08440; acetyl-CoA carboxylase carboxyl transferase subunit alpha: A6A11_04745; acetyl-CoA carboxylase carboxyl transferase subunit beta: A6A11_05205; acetyl-CoA carboxylase biotin carboxyl carrier protein: A6A11_08445.
* (S)-Methylmalonate semialdehyde => Propanoyl-CoA. (S)-Methylmalonate semialdehyde + CoA + NAD+ <=> Propanoyl-CoA + CO2 + NADH + H+ (R00935, EC 1.2.1.27). Catalysed by malonate-semialdehyde dehydrogenase (acetylating) / methylmalonate-semialdehyde dehydrogenase: A6A11_03070.
* Succinate <=> Succinyl-CoA. ATP + Succinate + CoA <=> ADP + Orthophosphate + Succinyl-CoA (R00405, EC 6.2.1.5). Catalysed by succinyl-CoA synthetase alpha subunit: A6A11_04395; succinyl-CoA synthetase beta subunit: A6A11_04390.
* Glycerone phosphate => Methylglyoxal. Glycerone phosphate <=> Methylglyoxal + Orthophosphate (R01016, EC 4.2.3.3). Catalysed by methylglyoxal synthase: A6A11_04415.
* Methylglyoxal => Hydroxyacetone. Methylglyoxal + NADPH + H+ <=> Hydroxyacetone + NADP+ (R02528, EC 1.1.1.-). Catalysed by NADP-dependent alcohol dehydrogenase: A6A11_06420.
* Propane-1,2-diol <=> (S)-Lactaldehyde. Propane-1,2-diol + NAD+ <=> (S)-Lactaldehyde + NADH + H+ (R02257, EC 1.1.1.77). Catalysed by lactaldehyde reductase: A6A11_00765.
